SARNP: predicted functional interactions
Reactome functional interaction network. Organism: Homo sapiens.

SARNP has a predicted functional interaction (classifier score) with FYTTD1 (0.91).